Organism: Tumebacillus avium. Proteins placed by automatic annotation (unreviewed entries).

Sub-pathway: 5-aminolevulinate from L-glutamyl-tRNA(Glu)
Step 1 of 2: glutamyl-tRNA reductase (EC 1.2.1.70). Genes: hemA (CBW65_21800, A0A1Y0IU50)
  (S)-4-amino-5-oxopentanoate + tRNA(Glu) + NADP(+) = L-glutamyl-tRNA(Glu) + NADPH + H(+) [RHEA:12344]
Step 2 of 2: glutamate-1-semialdehyde 2,1-aminomutase (EC 5.4.3.8). Genes: hemL (CBW65_21770, A0A1Y0ISR5), hemL (CBW65_23155, A0A1Y0IVS6)
  (S)-4-amino-5-oxopentanoate = 5-aminolevulinate [RHEA:14265]

Sub-pathway: coproporphyrinogen-III from 5-aminolevulinate
Step 1 of 4: porphobilinogen synthase (EC 4.2.1.24). Genes: CBW65_21775 (A0A1Y0IS30)
  2 5-aminolevulinate = porphobilinogen + 2 H2O + H(+) [RHEA:24064]
Step 4 of 4: uroporphyrinogen decarboxylase (EC 4.1.1.37). Genes: hemE (CBW65_22650, A0A1Y0IS90)
  uroporphyrinogen III + 4 H(+) = coproporphyrinogen III + 4 CO2 [RHEA:19865]

Pathway: protoporphyrin-IX biosynthesis (porphyrin-containing compound metabolism) in Tumebacillus avium.
